chlorogenic acid biosynthesis II

Organism: Aquilegia coerulea
Source: AcoeruleaCyc enzyme list, placed on PMN pathways by enzyme name (computationally predicted pathway/genome database)

Identifier: PWY-6040
Pathway class: Cinnamate Biosynthesis
Evidence in the reference record: computational

Summary (from the reference record of this pathway):
Chlorogenic acid 5-O-caffeoyl-D-quinic acid of the most widespread hydroxycinnamic acid derivatives in the plant kingdom. Their physiological roles include defense, disease resistance and role in growth regulation [PMID 2821918]. The reaction is strictly dependent on molecular oxygen and on NADPH as reducing cofactor. only one enzyme species which is responsible for the hydroxylation of the 5-O-(4-coumaric) esters of both D-quinate and shikimate. The activity of this enzyme is greatly increased by in vivo irradiation of the cells with blue/uv light. Biosynthesis of the predominant caffeic acid conjugates in carrot Daucus carota cells occurs via the corresponding 4-coumaric acid esters. Thus, in this system, 5-O-(4-coumaroyl)-D-quinate can be seen as the final intermediate in the chlorogenic acid pathway.

Reactions in order:
1. L-quinate + (E)-4-coumaroyl-CoA => trans-5-O-(4-coumaroyl)-D-quinate + coenzyme A (EC 2.3.1.133; RXN-2601)
   no enzyme is linked to this step in the database
2. H+ + trans-5-O-(4-coumaroyl)-D-quinate + dioxygen + NADPH => chlorogenate + H2O + NADP+ (EC 1.14.13.36; 1.14.13.36-RXN)
   enzyme: trans-5-O-(4-coumaroyl)-D-quinate,NADPH:oxygen oxidoreductase (3-hydroxylating), encoded by Aqcoe6G051400, Aqcoe1G008700
3. shikimate + (E)-4-coumaroyl-CoA => 4-coumaroylshikimate + coenzyme A (EC 2.3.1.133; 2.3.1.133-RXN)
   enzyme: shikimate O-hydroxycinnamoyltransferase, encoded by Aqcoe1G261400, Aqcoe2G417600, Aqcoe2G352700, Aqcoe5G146500, Aqcoe2G101900, Aqcoe6G134500, Aqcoe5G146400, Aqcoe6G135300, Aqcoe6G242800, Aqcoe4G242100, Aqcoe4G249400, Aqcoe4G278400, Aqcoe4G249500, Aqcoe7G029100, Aqcoe7G218800, Aqcoe1G239900, Aqcoe1G025600
4. 4-coumaroylshikimate + NADPH + dioxygen + H+ => 5-O-caffeoylshikimate + NADP+ + H2O (EC 1.14.13.36; RXN-2581)
   enzyme: p-coumaroyl ester 3'-hydroxylase, encoded by Aqcoe6G051400, Aqcoe1G008700

Genes (19): Aqcoe6G051400, Aqcoe1G008700, Aqcoe1G261400, Aqcoe2G417600, Aqcoe2G352700, Aqcoe5G146500, Aqcoe2G101900, Aqcoe6G134500, Aqcoe5G146400, Aqcoe6G135300, Aqcoe6G242800, Aqcoe4G242100, Aqcoe4G249400, Aqcoe4G278400, Aqcoe4G249500, Aqcoe7G029100, Aqcoe7G218800, Aqcoe1G239900, Aqcoe1G025600
